Organism: Flavobacterium hydrophilum. Proteins placed by automatic annotation (unreviewed entries).

Sub-pathway: adenosylcobalamin from cob(II)yrinate a,c-diamide
Step 2 of 7: corrinoid adenosyltransferase (EC 2.5.1.17). Genes: DMB68_00375 (A0A2V4CIC7)
  2 cob(II)yrinate a,c diamide + reduced [electron-transfer flavoprotein] + 2 ATP = 2 adenosylcob(III)yrinate a,c-diamide + 2 triphosphate + oxidized [electron-transfer flavoprotein] + 3 H(+) [RHEA:11528]
  2 cob(II)alamin + reduced [electron-transfer flavoprotein] + 2 ATP = 2 adenosylcob(III)alamin + 2 triphosphate + oxidized [electron-transfer flavoprotein] + 3 H(+) [RHEA:28671]
Step 5 of 7: adenosylcobinamide-phosphate guanylyltransferase (EC 2.7.7.62); adenosylcobinamide kinase (EC 2.7.1.156). Genes: DMB68_17655 (A0A2V4BZ12)
  adenosylcob(III)inamide phosphate + GTP + H(+) = adenosylcob(III)inamide-GDP + diphosphate [RHEA:22712]
  adenosylcob(III)inamide + GTP = adenosylcob(III)inamide phosphate + GDP + H(+) [RHEA:15765]
  adenosylcob(III)inamide + ATP = adenosylcob(III)inamide phosphate + ADP + H(+) [RHEA:15769]
Step 7 of 7: adenosylcobinamide-GDP ribazoletransferase (EC 2.7.8.26). Genes: cobS (DMB68_17640, A0A2V4BZV1)
  alpha-ribazole 5'-phosphate + adenosylcob(III)inamide-GDP = adenosylcob(III)alamin 5'-phosphate + GMP + H(+) [RHEA:23560]
  alpha-ribazole + adenosylcob(III)inamide-GDP = adenosylcob(III)alamin + GMP + H(+) [RHEA:16049]

Not placed at a step:
Other members. Genes: DMB68_13555 (A0A2V4BZQ3)

Pathway: adenosylcobalamin biosynthesis (cofactor biosynthesis) in Flavobacterium hydrophilum.
